Human immunodeficiency virus 1 infection - Theropithecus gelada (gelada)
KEGG pathway tge05170
Organism: Theropithecus gelada (gelada) (Eukaryotes > Animals > Mammals > Primates)
Projected from a reference pathway through KEGG orthologs, so not all of it need apply to this organism.
Class: Human Diseases > Infectious disease: viral

Human immunodeficiency virus type 1 (HIV-1) , the causative agent of AIDS (acquired immunodeficiency syndrome), is a lentivirus belonging to the Retroviridae family. The primary cell surface receptor for HIV-1, the CD4 protein, and the co-receptor for HIV-1, either CCR5 or CXCR4, are found on macrophages and T lymphocytes. At the earliest step, sequential binding of virus envelope (Env) glycoprotein gp120 to CD4 and the co-receptor CCR5 or CXCR4 facilitates HIV-1 entry and has the potential to trigger critical signaling that may favor viral replication. At advanced stages of the disease, HIV-1 infection results in dramatic induction of T-cell (CD4+ T and CD8+ T cell) apoptosis both in infected and uninfected bystander T cells, a hallmark of HIV-1 pathogenesis. On the contrary, macrophages are resistant to the cytopathic effect of HIV-1 and produce virus for longer periods of time.

Interactions and regulation (reference wiring, genes placed by orthology):
FBXW11 group (FBXW11, BTRC, SKP1, CUL1, RBX1) inhibits CD4 by ubiquitination.
CXCR4 activates GNAI2 group (GNAI2, GNAI1, GNAI3, GNAO1), GNAQ/GNA11 and GNB1 group (GNB1, GNB2, GNB3, GNB4, GNB5, GNG2, GNG3, GNG4, GNG5, GNG7, GNG8, GNG10, GNG11, GNG12, GNG13, GNGT1, GNGT2, 112608663 [GNG10]).
CXCR4 indirectly activates TNF.
GNAI2 group activates PIK3CA group (PIK3CA, PIK3CB, PIK3CD, PIK3R2, PIK3R3, PIK3R1).
PIK3CA group activates PTK2 and HRAS/KRAS/NRAS.
PIK3CA group activates Phosphatidylinositol-3,4,5-trisphosphate.
Phosphatidylinositol-3,4,5-trisphosphate activates AKT3/AKT2/AKT1.
AKT3/AKT2/AKT1 inhibits BAD by phosphorylation.
AKT3/AKT2/AKT1 indirectly activates MTOR and NFKB1/RELA.
MTOR activates RPS6KB2/RPS6KB1 by phosphorylation.
NFKB1/RELA indirectly activates FOS/JUN.
PTK2 activates PTK2B.
PTK2B binds PXN and CRK/CRKL.
HRAS/KRAS/NRAS activates RAF1.
RAF1 activates MAP2K1/MAP2K2 by phosphorylation.
MAP2K1/MAP2K2 activates MAPK3/MAPK1 by phosphorylation.
GNAQ/GNA11 activates PLCG1/PLCG2.
PLCG1/PLCG2 activates D-myo-Inositol 1,4,5-trisphosphate and Diacylglycerol.
Diacylglycerol indirectly activates PRKCA/PRKCB/PRKCG.
D-myo-Inositol 1,4,5-trisphosphate activates ITPR1/ITPR2/ITPR3.
TNF activates TNFRSF1B.
TNFRSF1B indirectly inhibits BCL2L1.
GNB1 group activates RAC1/RAC2/RAC3.
RAC1/RAC2/RAC3 activates PAK1 group (PAK1, PAK2, PAK3, PAK4, PAK5, PAK6).
PAK1 group activates LIMK1/LIMK2.
LIMK1/LIMK2 activates CFL1/CFL2.
CCR5 activates GNAI2 group, GNAQ/GNA11 and GNB1 group.
CCR5 indirectly activates TNF.
Calcium cation activates CALML6 group (CALML6, CALM3, CALML4, CALM1, CALML3, CALML5, CALM2, 112631384 [CALM]) and PRKCA/PRKCB/PRKCG.
CALML6 group binds PPP3CA group (PPP3CA, PPP3CC, PPP3CB, PPP3R1, PPP3R2).
PPP3CA group activates NFATC2/NFATC3/NFATC4 by dephosphorylation.
TLR2 activates MYD88.
MYD88 activates the complex of IRAK1 + IRAK4/112617260 [IRAK4].
The complex of IRAK1 + IRAK4/112617260 [IRAK4] activates TRAF6.
TRAF6 activates the complex of MAP3K7 + TAB1 + TAB2.
The complex of MAP3K7 + TAB1 + TAB2 activates CHUK group (CHUK, IKBKB, IKBKG, 112616847 [IKBKG]).
The complex of MAP3K7 + TAB1 + TAB2 indirectly activates MAPK3/MAPK1, MAPK14 group (MAPK14, MAPK13, MAPK11, MAPK12) and MAPK10/MAPK9/MAPK8.
MAPK14 group activates FOS/JUN.
FOS/JUN induces expression of TNF.
TLR4 activates MYD88.
NFKB1/RELA induces expression of IFNA21 group (IFNA21, IFNA2, IFNA6, IFNA8, 112608216 [IFNA], 112608232 [IFNA], 112608259 [IFNA], 112608273 [IFNA], 112617922 [IFNA]), IFNB1 and TNF.
CGAS activates Cyclic GMP-AMP.
Cyclic GMP-AMP activates STING1.
STING1 activates TBK1.
TBK1 activates IRF3 by phosphorylation.
IRF3 induces expression of IFNA21 group, IFNB1, SAMHD1, TRIM5 and BST2.
TNF activates TNFRSF1A.
TNFRSF1A activates the complex of RIPK1 + TRADD + TRAF5 and the complex of FADD + TRADD.
The complex of FADD + TRADD activates CASP8.
CASP8 activates CASP3/112622580 [CASP3] and BID.
BID activates BAX and BAK1.
BAK1 activates CYCS group (CYCS, 112605628 [CYC], 112608628 [CYC], 112611588 [CYC], 112614550 [CYC], 112618713 [CYC], 112620387 [CYC], 112622774 [CYC], 112623008 [CYC], 112625466 [CYC], 112626808 [CYC], 112634215 [CYC]).
CYCS group activates CASP9.
CASP9 activates CASP3/112622580 [CASP3].
BAX activates CYCS group.
The complex of RIPK1 + TRADD + TRAF5 + TRAF2 activates CHUK group, MAP2K3/MAP2K6 and MAP2K7.
MAP2K7 activates MAPK10/MAPK9/MAPK8 by phosphorylation.
MAPK10/MAPK9/MAPK8 activates FOS/JUN.
MAP2K3/MAP2K6 activates MAPK14 group by phosphorylation.
FASLG activates FAS.
FAS activates the complex of FADD + TRADD.
BAD inhibits BCL2.
BCL2 inhibits BAX and BAK1.
The complex of CUL4A/CUL4B + DDB1 + DCAF1 indirectly activates ATM/ATR.
ATM/ATR activates CHEK1 by phosphorylation.
CHEK1 activates WEE1/WEE2 by phosphorylation.
CHEK1 inhibits CDC25C by phosphorylation.
CDC25C activates CDK1/112626501 [CDK1] by dephosphorylation.
WEE1/WEE2 inhibits CDK1/112626501 [CDK1] by phosphorylation.
CD3E group (CD3E, CD3G, CD3D, CD247, 112620195 [TRBV], 112620205 [TRBV], 112621713 [TRBV], 112621718 [TRBV]) indirectly inhibits FASLG.
The complex of TAP1/TAP2 + TAPBP binds the complex of PDIA3 + CALR/112629733 [CALR].
The complex of PDIA3 + CALR/112629733 [CALR] binds 112616913 [MHC1] group (112616913 [MHC1], 112616914 [MHC1], 112617631 [MHC1], 112617695 [MHC1], 112617731 [MHC1], 112617747 [MHC1], 112617766 [MHC1], 112617801 [MHC1], 112617929 [MHC1], 112617939 [MHC1], 112622167 [MHC1], 112622184 [MHC1], 112622185 [MHC1], 112622400 [MHC1], 112622401 [MHC1], 112622403 [MHC1], 112622405 [MHC1], 112622406 [MHC1], 112622407 [MHC1], 112622412 [MHC1], 112622432 [MHC1]).
112616913 [MHC1] group binds B2M.
112616913 [MHC1] group changes state to 112616913 [MHC1] group.
112616913 [MHC1] group binds AP1B1 group (AP1B1, AP1G1, AP1G2, AP1M2, AP1M1, AP1S2, AP1S1, AP1S3).

Genes:
PIK3CA (112618874): phosphatidylinositol 4,5-bisphosphate 3-kinase catalytic subunit alpha isoform [K00922; EC 2.7.1.153]
PIK3CB (112619294): phosphatidylinositol 4,5-bisphosphate 3-kinase catalytic subunit beta isoform [K00922; EC 2.7.1.153]
PIK3CD (112634042): phosphatidylinositol 4,5-bisphosphate 3-kinase catalytic subunit delta isoform [K00922; EC 2.7.1.153]
PLCG1 (112632711): 1-phosphatidylinositol 4,5-bisphosphate phosphodiesterase gamma-1 [K01116; EC 3.1.4.11]
112626501: cyclin-dependent kinase 1-like isoform X1 [K02087; EC 2.7.11.22, 2.7.11.23]
CDK1 (112632151): cyclin-dependent kinase 1 isoform X1 [K02087; EC 2.7.11.22, 2.7.11.23]
BAD (112606473): bcl2-associated agonist of cell death isoform X1 [K02158]
BAX (112613606): apoptosis regulator BAX isoform X1 [K02159]
BCL2 (112611529): apoptosis regulator Bcl-2 isoform X1 [K02161]
CALML6 (112609174): calmodulin-like protein 6 isoform X1 [K02183]
CALM3 (112612423): calmodulin-3 isoform X1 [K02183]
CALML4 (112627411): LOW QUALITY PROTEIN: calmodulin-like protein 4 [K02183]
CALM1 (112628492): calmodulin-1 isoform X1 [K02183]
112631384: calmodulin [K02183]
CALML3 (112631589): calmodulin-like protein 3 [K02183]
CALML5 (112631867): calmodulin-like protein 5 [K02183]
CALM2 (112636897): calmodulin-2 isoform X1 [K02183]
112622580: LOW QUALITY PROTEIN: caspase-3-like [K02187; EC 3.4.22.56]
CASP3 (112625066): caspase-3 isoform X1 [K02187; EC 3.4.22.56]
CHEK1 (112606274): serine/threonine-protein kinase Chk1 isoform X1 [K02216; EC 2.7.11.1]
FADD (112606728): FAS-associated death domain protein [K02373]
NFKB1 (112624752): nuclear factor NF-kappa-B p105 subunit isoform X1 [K02580]
PIK3R2 (112612001): phosphatidylinositol 3-kinase regulatory subunit beta isoform X1 [K02649]
PIK3R3 (112614522): phosphatidylinositol 3-kinase regulatory subunit gamma isoform X1 [K02649]
PIK3R1 (112625914): phosphatidylinositol 3-kinase regulatory subunit alpha isoform X1 [K02649]
PRKCA (112609643): protein kinase C alpha type [K02677; EC 2.7.11.13]
HRAS (112607359): GTPase HRas isoform X1 [K02833]
RIPK1 (112622229): receptor-interacting serine/threonine-protein kinase 1 isoform X1 [K02861; EC 2.7.11.1]
SKP1 (112626075): S-phase kinase-associated protein 1 isoform X1 [K03094]
TNF (112622917): tumor necrosis factor [K03156]
TNFRSF1A (112635096): tumor necrosis factor receptor superfamily member 1A isoform X1 [K03158]
TRADD (112614422): tumor necrosis factor receptor type 1-associated DEATH domain protein isoform X1 [K03171]
TRAF2 (112608018): TNF receptor-associated factor 2 [K03173; EC 2.3.2.27]
TRAF6 (112607412): TNF receptor-associated factor 6 [K03175; EC 2.3.2.27]
CUL1 (112620234): cullin-1 isoform X1 [K03347]
FBXW11 (112626354): F-box/WD repeat-containing protein 11 isoform X1 [K03362]
BTRC (112631652): F-box/WD repeat-containing protein 1A isoform X1 [K03362]
RBX1 (112633503): E3 ubiquitin-protein ligase RBX1 isoform X1 [K03868; EC 2.3.2.32]
112606715: elongin-C-like [K03872]
ELOC (112630552): elongin-C isoform X1 [K03872]
ELOB (112614355): elongin-B [K03873]
CCR5 (112618703): C-C chemokine receptor type 5 [K04180]
CXCR4 (112636377): LOW QUALITY PROTEIN: C-X-C chemokine receptor type 4 [K04189]
GNG12 (112624588): guanine nucleotide-binding protein G(I)/G(S)/G(O) subunit gamma-12 [K04347]
PPP3CA (112624557): serine/threonine-protein phosphatase 2B catalytic subunit alpha isoform isoform X1 [K04348; EC 3.1.3.16]
PPP3CC (112630471): serine/threonine-protein phosphatase 2B catalytic subunit gamma isoform isoform X1 [K04348; EC 3.1.3.16]
PPP3CB (112631469): serine/threonine-protein phosphatase 2B catalytic subunit beta isoform isoform X1 [K04348; EC 3.1.3.16]
RAF1 (112619721): RAF proto-oncogene serine/threonine-protein kinase isoform X1 [K04366; EC 2.7.11.1]
MAP2K1 (112627624): dual specificity mitogen-activated protein kinase kinase 1 isoform X1 [K04368; EC 2.7.12.2]
MAP2K2 (112612394): LOW QUALITY PROTEIN: dual specificity mitogen-activated protein kinase kinase 2 [K04369; EC 2.7.12.2]
MAPK3 (112614214): mitogen-activated protein kinase 3 isoform X1 [K04371; EC 2.7.11.24]
MAPK1 (112632792): mitogen-activated protein kinase 1 isoform X1 [K04371; EC 2.7.11.24]
FOS (112628560): proto-oncogene c-Fos isoform X1 [K04379]
FASLG (112636918): tumor necrosis factor ligand superfamily member 6 isoform X1 [K04389]
FAS (112631569): tumor necrosis factor receptor superfamily member 6 isoform X1 [K04390]
RAC1 (112620191): ras-related C3 botulinum toxin substrate 1 isoform X1 [K04392]
CASP8 (112636264): caspase-8 isoform X1 [K04398; EC 3.4.22.61]
CASP9 (112628633): caspase-9 isoform X1 [K04399; EC 3.4.22.62]
TAB1 (112633811): TGF-beta-activated kinase 1 and MAP3K7-binding protein 1 isoform X1 [K04403]
TAB2 (112622975): TGF-beta-activated kinase 1 and MAP3K7-binding protein 2 [K04404]
PAK1 (112606386): serine/threonine-protein kinase PAK 1 isoform X1 [K04409; EC 2.7.11.1]
PAK2 (112618517): serine/threonine-protein kinase PAK 2 [K04410; EC 2.7.11.1]
MAP3K7 (112622899): mitogen-activated protein kinase kinase kinase 7 isoform X1 [K04427; EC 2.7.11.25]
MAP2K7 (112613256): dual specificity mitogen-activated protein kinase kinase 7 isoform X1 [K04431; EC 2.7.12.2]
MAP2K3 (112608997): dual specificity mitogen-activated protein kinase kinase 3 isoform X1 [K04432; EC 2.7.12.2]
MAP2K6 (112609390): dual specificity mitogen-activated protein kinase kinase 6 [K04433; EC 2.7.12.2]
CRK (112609430): adapter molecule crk isoform X1 [K04438]
CRKL (112632798): crk-like protein isoform X1 [K04438]
MAPK10 (112624632): mitogen-activated protein kinase 10 isoform X1 [K04440; EC 2.7.11.24]
MAPK9 (112626308): mitogen-activated protein kinase 9 isoform X1 [K04440; EC 2.7.11.24]
MAPK8 (112631631): mitogen-activated protein kinase 8 isoform X1 [K04440; EC 2.7.11.24]
MAPK14 (112622701): mitogen-activated protein kinase 14 isoform X1 [K04441; EC 2.7.11.24]
MAPK13 (112623522): mitogen-activated protein kinase 13 isoform X1 [K04441; EC 2.7.11.24]
MAPK11 (112633066): mitogen-activated protein kinase 11 [K04441; EC 2.7.11.24]
MAPK12 (112633654): mitogen-activated protein kinase 12 isoform X1 [K04441; EC 2.7.11.24]
JUN (112619625): transcription factor AP-1 [K04448]
AKT3 (112609286): RAC-gamma serine/threonine-protein kinase isoform X1 [K04456; EC 2.7.11.1]
AKT2 (112612288): RAC-beta serine/threonine-protein kinase isoform X1 [K04456; EC 2.7.11.1]
AKT1 (112629473): RAC-alpha serine/threonine-protein kinase isoform X1 [K04456; EC 2.7.11.1]
CHUK (112632013): inhibitor of nuclear factor kappa-B kinase subunit alpha isoform X1 [K04467; EC 2.7.11.10]
GNAO1 (112614138): guanine nucleotide-binding protein G(o) subunit alpha isoform X1 [K04534]
GNB1 (112632175): guanine nucleotide-binding protein G(I)/G(S)/G(T) subunit beta-1 isoform X1 [K04536]
GNB2 (112620636): guanine nucleotide-binding protein G(I)/G(S)/G(T) subunit beta-2 [K04537]
GNB4 (112619070): guanine nucleotide-binding protein subunit beta-4 [K04538]
GNB5 (112627568): guanine nucleotide-binding protein subunit beta-5 [K04539]
GNG3 (112606716): guanine nucleotide-binding protein G(I)/G(S)/G(O) subunit gamma-3 [K04540]
GNG4 (112627501): guanine nucleotide-binding protein G(I)/G(S)/G(O) subunit gamma-4 [K04541]
GNG5 (112623092): guanine nucleotide-binding protein G(I)/G(S)/G(O) subunit gamma-5 [K04542]
GNG7 (112613438): guanine nucleotide-binding protein G(I)/G(S)/G(O) subunit gamma-7 [K04543]
GNG8 (112612425): guanine nucleotide-binding protein G(I)/G(S)/G(O) subunit gamma-8 [K04544]
GNG10 (112608393): guanine nucleotide-binding protein G(I)/G(S)/G(O) subunit gamma-10 [K04545]
112608663: guanine nucleotide-binding protein G(I)/G(S)/G(O) subunit gamma-10 [K04545]
GNG11 (112621764): guanine nucleotide-binding protein G(I)/G(S)/G(O) subunit gamma-11 [K04546]
GNG13 (112614614): guanine nucleotide-binding protein G(I)/G(S)/G(O) subunit gamma-13 [K04547]
GNGT1 (112621057): guanine nucleotide-binding protein G(T) subunit gamma-T1 [K04548]
GNGT2 (112609503): guanine nucleotide-binding protein G(I)/G(S)/G(O) subunit gamma-T2 [K04549]
BCL2L1 (112632856): bcl-2-like protein 1 isoform X1 [K04570]
GNAI2 (112618989): guanine nucleotide-binding protein G(i) subunit alpha-2 isoform X1 [K04630]
GNAI1 (112620903): guanine nucleotide-binding protein G(i) subunit alpha-1 isoform X1 [K04630]
GNAI3 (112625820): guanine nucleotide-binding protein G(k) subunit alpha [K04630]
GNAQ (112607858): guanine nucleotide-binding protein G(q) subunit alpha [K04634]
GNA11 (112612879): guanine nucleotide-binding protein subunit alpha-11 isoform X1 [K04635]
RPS6KB2 (112607060): ribosomal protein S6 kinase beta-2 isoform X1 [K04688; EC 2.7.11.1]
RPS6KB1 (112609664): ribosomal protein S6 kinase beta-1 isoform X1 [K04688; EC 2.7.11.1]
BID (112632621): BH3-interacting domain death agonist isoform X1 [K04726]
ATM (112606480): serine-protein kinase ATM isoform X1 [K04728; EC 2.7.11.1]
MYD88 (112618384): myeloid differentiation primary response protein MyD88 isoform X1 [K04729]
IRAK1 (112615074): interleukin-1 receptor-associated kinase 1 isoform X1 [K04730; EC 2.7.11.1]
112617260: interleukin-1 receptor-associated kinase 4 [K04733; EC 2.7.11.1]
IRAK4 (112617282): interleukin-1 receptor-associated kinase 4 [K04733; EC 2.7.11.1]
NFKBIA (112628601): NF-kappa-B inhibitor alpha [K04734]
RELA (112605794): transcription factor p65 isoform X1 [K04735]
ITPR1 (112618470): inositol 1,4,5-trisphosphate receptor type 1 [K04958]
ITPR2 (112634518): inositol 1,4,5-trisphosphate receptor type 2 [K04959]
ITPR3 (112622816): inositol 1,4,5-trisphosphate receptor type 3 [K04960]
TNFRSF1B (112608993): tumor necrosis factor receptor superfamily member 1B [K05141]
TBK1 (112635245): serine/threonine-protein kinase TBK1 [K05410; EC 2.7.11.10]
IRF3 (112612899): interferon regulatory factor 3 isoform X1 [K05411]
112608216: interferon alpha-17 [K05414]
IFNA21 (112608221): interferon alpha-21 [K05414]
112608232: interferon alpha-10 [K05414]
IFNA2 (112608255): interferon alpha-2 [K05414]
112608259: interferon alpha-14 [K05414]
112608273: interferon alpha-1/13 [K05414]
IFNA6 (112608278): LOW QUALITY PROTEIN: interferon alpha-6-like [K05414]
IFNA8 (112608298): interferon alpha-8 [K05414]
112617922: interferon alpha-1/13-like [K05414]
IFNB1 (112608413): interferon beta [K05415]
TAP1 (112623507): antigen peptide transporter 1 isoform X1 [K05653; EC 7.4.2.14]
TAP2 (112623508): antigen peptide transporter 2 isoform X1 [K05654; EC 7.4.2.14]
PTK2 (112630666): focal adhesion kinase 1 isoform X1 [K05725; EC 2.7.10.2]
PAK3 (112616281): serine/threonine-protein kinase PAK 3 isoform X1 [K05733; EC 2.7.11.1]
PAK4 (112612922): serine/threonine-protein kinase PAK 4 isoform X1 [K05734; EC 2.7.11.1]
PAK6 (112627537): serine/threonine-protein kinase PAK 6 isoform X1 [K05735; EC 2.7.11.1]
PAK5 (112632986): serine/threonine-protein kinase PAK 5 [K05736; EC 2.7.11.1]
LIMK1 (112621403): LIM domain kinase 1 isoform X1 [K05743; EC 2.7.11.1]
LIMK2 (112632978): LIM domain kinase 2 isoform X1 [K05744; EC 2.7.11.1]
PXN (112634010): paxillin isoform X1 [K05760]
CFL1 (112605732): cofilin-1 isoform X1 [K05765]
CFL2 (112628982): cofilin-2 isoform X1 [K05765]
PLCG2 (112614034): 1-phosphatidylinositol 4,5-bisphosphate phosphodiesterase gamma-2 [K05859; EC 3.1.4.11]
CDC25C (112625735): M-phase inducer phosphatase 3 isoform X1 [K05867; EC 3.1.3.48]
CCNB1 (112625921): G2/mitotic-specific cyclin-B1 isoform X1 [K05868]
PTK2B (112630290): protein-tyrosine kinase 2-beta isoform X1 [K05871; EC 2.7.10.2]
PPP3R1 (112604751): calcineurin subunit B type 1 isoform X1 [K06268]
PPP3R2 (112608621): calcineurin subunit B type 2 [K06268]
CD3D (112606384): T-cell surface glycoprotein CD3 delta chain isoform X1 [K06450]
CD3E (112606383): T-cell surface glycoprotein CD3 epsilon chain [K06451]
CD3G (112606382): T-cell surface glycoprotein CD3 gamma chain [K06452]
CD247 (112622629): T-cell surface glycoprotein CD3 zeta chain isoform X1 [K06453]
CD4 (112634139): T-cell surface glycoprotein CD4 isoform X1 [K06454]
WEE1 (112607035): wee1-like protein kinase isoform X1 [K06632; EC 2.7.11.1]
WEE2 (112620947): wee1-like protein kinase 2 [K06632; EC 2.7.11.1]
ATR (112619167): serine/threonine-protein kinase ATR isoform X1 [K06640; EC 2.7.11.1]
BST2 (112613254): bone marrow stromal antigen 2 [K06731]
112616913: class I histocompatibility antigen, Gogo-B*0103 alpha chain-like isoform X1 [K06751]
112616914: HLA class I histocompatibility antigen, Cw-12 alpha chain-like [K06751]
112617631: HLA class I histocompatibility antigen, A-74 alpha chain-like [K06751]
112617695: HLA class I histocompatibility antigen, B-14 alpha chain-like [K06751]
112617731: HLA class I histocompatibility antigen, A-11 alpha chain-like isoform X1 [K06751]
112617747: class I histocompatibility antigen, Gogo-B*0101 alpha chain-like isoform X1 [K06751]
112617766: HLA class I histocompatibility antigen, B-40 alpha chain-like [K06751]
112617801: HLA class I histocompatibility antigen, B-14 alpha chain-like isoform X1 [K06751]
112617929: class I histocompatibility antigen, Gogo-B*0103 alpha chain-like [K06751]
112617939: mamu class I histocompatibility antigen, alpha chain F isoform X1 [K06751]
112622167: LOW QUALITY PROTEIN: patr class I histocompatibility antigen, A-108 alpha chain-like [K06751]
112622184: popy class I histocompatibility antigen, alpha chain E-like isoform X1 [K06751]
112622185: popy class I histocompatibility antigen, alpha chain E-like isoform X1 [K06751]
112622400: HLA class I histocompatibility antigen, A-3 alpha chain isoform X1 [K06751]
112622401: class I histocompatibility antigen, Gogo-B*0101 alpha chain isoform X1 [K06751]
112622403: HLA class I histocompatibility antigen, B-14 alpha chain isoform X1 [K06751]
112622405: HLA class I histocompatibility antigen, A-11 alpha chain-like isoform X1 [K06751]
112622406: class I histocompatibility antigen, Gogo-B*0102 alpha chain-like isoform X1 [K06751]
112622407: class I histocompatibility antigen, Gogo-B*0101 alpha chain-like isoform X1 [K06751]
112622412: HLA class I histocompatibility antigen, B-14 alpha chain-like isoform X1 [K06751]
112622432: LOW QUALITY PROTEIN: class I histocompatibility antigen, Gogo-B*0103 alpha chain-like [K06751]
MTOR (112623568): serine/threonine-protein kinase mTOR [K07203; EC 2.7.11.1]
IKBKB (112629970): inhibitor of nuclear factor kappa-B kinase subunit beta isoform X1 [K07209; EC 2.7.11.10]
IKBKG (112616513): NF-kappa-B essential modulator isoform X1 [K07210]
112616847: NF-kappa-B essential modulator-like [K07210]
GNB3 (112634141): guanine nucleotide-binding protein G(I)/G(S)/G(T) subunit beta-3 isoform X1 [K07825]
GNG2 (112629356): guanine nucleotide-binding protein G(I)/G(S)/G(O) subunit gamma-2 isoform X1 [K07826]
KRAS (112634105): GTPase KRas isoform X1 [K07827]
NRAS (112619416): GTPase NRas isoform X1 [K07828]
RAC2 (112633210): ras-related C3 botulinum toxin substrate 2 [K07860]
RAC3 (112609500): ras-related C3 botulinum toxin substrate 3 isoform X1 [K07861]
B2M (112627727): beta-2-microglobulin isoform X1 [K08055]
PDIA3 (112627423): protein disulfide-isomerase A3 [K08056; EC 5.3.4.1]
CALR (112612583): LOW QUALITY PROTEIN: calreticulin [K08057]
112629733: calreticulin [K08057]
TAPBP (112623232): tapasin isoform X1 [K08058]
112605628: cytochrome c [K08738]
112608628: cytochrome c [K08738]
112611588: cytochrome c [K08738]
112614550: cytochrome c [K08738]
112618713: cytochrome c [K08738]
112620387: cytochrome c [K08738]
CYCS (112621297): cytochrome c [K08738]
112622774: cytochrome c [K08738]
112623008: cytochrome c [K08738]
112625466: cytochrome c [K08738]
112626808: cytochrome c [K08738]
112634215: cytochrome c [K08738]
TRAF5 (112610017): TNF receptor-associated factor 5 isoform X1 [K09849]
TLR2 (112624698): toll-like receptor 2 [K10159]
TLR4 (112608006): toll-like receptor 4 [K10160]
CUL4A (112610608): cullin-4A isoform X1 [K10609]
CUL4B (112615665): LOW QUALITY PROTEIN: cullin-4B [K10609]
DDB1 (112605797): DNA damage-binding protein 1 [K10610]
RNF7 (112619211): RING-box protein 2 [K10611]
CUL5 (112606746): LOW QUALITY PROTEIN: cullin-5 [K10612]
TRIM5 (112605771): tripartite motif-containing protein 5 isoform X1 [K10648; EC 2.3.2.27]
112620195: T-cell receptor beta chain V region [K10785]
112620205: T-cell receptor beta chain V region [K10785]
112621713: T-cell receptor beta chain V region [K10785]
112621718: T-cell receptor beta chain V region [K10785]
DCAF1 (112618191): DDB1- and CUL4-associated factor 1 isoform X1 [K11789; EC 2.7.11.1]
AP1G1 (112613985): AP-1 complex subunit gamma-1 [K12391]
AP1G2 (112628495): AP-1 complex subunit gamma-1 [K12391]
AP1B1 (112633300): AP-1 complex subunit beta-1 [K12392]
AP1M2 (112613451): AP-1 complex subunit mu [K12393]
AP1M1 (112613583): AP-1 complex subunit mu [K12393]
AP1S2 (112615380): AP-1 complex subunit sigma 1/2 [K12394]
AP1S1 (112620794): AP-1 complex subunit sigma 1/2 [K12394]
AP1S3 (112636250): AP-1 complex subunit sigma-3 [K12395]
STING1 (112626617): stimulator of interferon genes protein [K12654]
BAK1 (112622824): bcl-2 homologous antagonist/killer isoform X1 [K14021]
NFATC2 (112632883): nuclear factor of activated T-cells, cytoplasmic 2 isoform X1 [K17332]
NFATC3 (112614067): nuclear factor of activated T-cells, cytoplasmic 3 isoform X1 [K17333]
NFATC4 (112628637): nuclear factor of activated T-cells, cytoplasmic 4 isoform X1 [K17334]
CGAS (112622071): cyclic GMP-AMP synthase [K17834; EC 2.7.7.86]
PRKCB (112614190): protein kinase C beta type isoform X1 [K19662; EC 2.7.11.13]
PRKCG (112613317): protein kinase C gamma type [K19663; EC 2.7.11.13]
CCNB2 (112627365): G2/mitotic-specific cyclin-B2 [K21770]
CCNB3 (112615899): G2/mitotic-specific cyclin-B3 isoform X1 [K21771]
SAMHD1 (112632885): deoxynucleoside triphosphate triphosphohydrolase SAMHD1 isoform X1 [K22544; EC 3.1.5.-]
TAPBPL (112634107): tapasin-related protein [K28445]
